EMBL GEMs Geodermatophilus ruber DSM 45317: Glycerolipid metabolism
Organism: Geodermatophilus ruber DSM 45317
3 reactions and 5 genes.
The model file names no subsystems; reactions are grouped by the subsystem or pathway that their identifiers have in BiGG, VMH, KEGG or MetaCyc, so a group may be only a fragment of its pathway.

- D-Glyceraldehyde + H+ + NADPH -> Glycerol + NADP+ in the cytosol. Alcohol dehydrogenase  glycerol  NADP (EC 1.1.1.72), encoded by WP_091323675.1 or WP_091325715.1.
- ATP + Dihydroxyacetone -> ADP + Dihydroxyacetone phosphate + H+ in the cytosol. Dihydroxyacetone kinase (EC 2.7.1.29), encoded by WP_091322211.1 or WP_091327879.1.
- D-Glyceraldehyde + H2O + NAD+ -> (R)-Glycerate + 2 H+ + NADH in the cytosol. D-Glyceraldehyde dehydrogenase (EC 1.2.1.3), encoded by WP_091329942.1.